Seed development

Organism: Zoysia japonica
Source: Plant Reactome R-ZJA-9623902; GO: seed development (GO:0048316)

Inferred computationally, by protein orthology, from the curated rice pathway; names of forms and residue numbers follow that pathway's proteins.

Parent pathway: Reproductive structure development
Child pathways:
- Regulatory network of nutrient accumulation
- Regulation of seed size

Members (sub-pathways included) (149): Zjn_sc00001.1.g05780.1.sm.mk, Zjn_sc00001.1.g12360.1.sm.mkhc, Zjn_sc00002.1.g07760.1.am.mkhc, Zjn_sc00002.1.g12270.1.sm.mkhc, Zjn_sc00002.1.g13130.1.am.mkhc, Zjn_sc00003.1.g01680.1.sm.mkhc, Zjn_sc00003.1.g10080.1.sm.mkhc, Zjn_sc00003.1.g10100.1.sm.mkhc, Zjn_sc00003.1.g10980.1.sm.mk, Zjn_sc00003.1.g11030.1.sm.mk, Zjn_sc00004.1.g09130.1.sm.mkhc, Zjn_sc00004.1.g11460.1.sm.mk, Zjn_sc00004.1.g13120.1.sm.mkhc, Zjn_sc00004.1.g14230.1.sm.mk, Zjn_sc00005.1.g08990.1.am.mkhc, Zjn_sc00006.1.g01480.1.sm.mkhc, Zjn_sc00007.1.g00030.1.es.mkhc, Zjn_sc00007.1.g00820.1.am.mkhc, Zjn_sc00007.1.g01680.1.am.mk, Zjn_sc00007.1.g03110.1.am.mk, Zjn_sc00007.1.g04730.1.sm.mk, Zjn_sc00007.1.g05040.1.sm.mkhc, Zjn_sc00007.1.g07800.1.sm.mk, Zjn_sc00007.1.g11820.1.sm.mkhc, Zjn_sc00007.1.g12260.1.am.mk, Zjn_sc00008.1.g02080.1.am.mk, Zjn_sc00008.1.g02160.1.sm.mkhc, Zjn_sc00008.1.g02530.1.sm.mkhc, Zjn_sc00008.1.g03420.1.am.mk, Zjn_sc00008.1.g06260.1.am.mkhc, Zjn_sc00008.1.g06680.1.sm.mkhc, Zjn_sc00008.1.g07470.1.sm.mkhc, Zjn_sc00008.1.g08620.1.am.mk, Zjn_sc00008.1.g09350.1.am.mkhc, Zjn_sc00009.1.g06350.1.sm.mk, Zjn_sc00009.1.g09310.1.sm.mk, Zjn_sc00009.1.g09320.1.sm.mk, Zjn_sc00009.1.g11740.1.am.mkhc, Zjn_sc00011.1.g07020.1.sm.mkhc, Zjn_sc00011.1.g07820.1.sm.mkhc, Zjn_sc00012.1.g00910.1.am.mk, Zjn_sc00012.1.g01850.1.sm.mkhc, Zjn_sc00013.1.g02090.1.sm.mkhc, Zjn_sc00013.1.g03210.1.sm.mkhc, Zjn_sc00013.1.g03580.1.sm.mk, Zjn_sc00013.1.g03980.1.sm.mkhc, Zjn_sc00013.1.g09480.1.am.mkhc, Zjn_sc00014.1.g01970.1.sm.mkhc, Zjn_sc00014.1.g02960.1.sm.mkhc, Zjn_sc00014.1.g03290.1.am.mkhc, Zjn_sc00014.1.g03780.1.sm.mkhc, Zjn_sc00014.1.g09730.1.am.mkhc, Zjn_sc00015.1.g01350.1.sm.mkhc, Zjn_sc00015.1.g04190.1.sm.mkhc, Zjn_sc00015.1.g04530.1.sm.mkhc, Zjn_sc00015.1.g05430.1.am.mk, Zjn_sc00016.1.g01780.1.sm.mkhc, Zjn_sc00016.1.g02970.1.am.mk, Zjn_sc00016.1.g04220.1.am.mkhc, Zjn_sc00016.1.g04450.1.sm.mkhc, Zjn_sc00017.1.g02220.1.sm.mkhc, Zjn_sc00017.1.g03160.1.sm.mkhc, Zjn_sc00017.1.g04190.1.sm.mkhc, Zjn_sc00017.1.g06920.1.am.mkhc, Zjn_sc00018.1.g00080.1.sm.mkhc, Zjn_sc00018.1.g02690.1.sm.mkhc, Zjn_sc00018.1.g03470.1.sm.mk, Zjn_sc00019.1.g02530.1.sm.mkhc, Zjn_sc00019.1.g02800.1.sm.mkhc, Zjn_sc00019.1.g03340.1.am.mkhc, Zjn_sc00019.1.g04240.1.sm.mkhc, Zjn_sc00022.1.g01530.1.sm.mkhc, Zjn_sc00022.1.g08190.1.am.mk, Zjn_sc00023.1.g02210.1.am.mk, Zjn_sc00023.1.g04320.1.sm.mk, Zjn_sc00023.1.g06240.1.sm.mkhc, Zjn_sc00026.1.g00400.1.am.mkhc, Zjn_sc00026.1.g01590.1.sm.mk, Zjn_sc00027.1.g00720.1.sm.mk, Zjn_sc00027.1.g01970.1.sm.mkhc, Zjn_sc00027.1.g03680.1.sm.mkhc, Zjn_sc00027.1.g04090.1.sm.mkhc, Zjn_sc00028.1.g03110.1.sm.mk, Zjn_sc00029.1.g01930.1.sm.mkhc, Zjn_sc00034.1.g02350.1.sm.mkhc, Zjn_sc00034.1.g02820.1.am.mkhc, Zjn_sc00034.1.g03070.1.am.mk, Zjn_sc00036.1.g00820.1.am.mk, Zjn_sc00037.1.g04680.1.sm.mk, Zjn_sc00039.1.g00520.1.am.mkhc, Zjn_sc00043.1.g01790.1.sm.mkhc, Zjn_sc00043.1.g03540.1.sm.mkhc, Zjn_sc00045.1.g00620.1.sm.mkhc, Zjn_sc00045.1.g03490.1.am.mkhc, Zjn_sc00047.1.g03000.1.sm.mkhc, Zjn_sc00049.1.g03190.1.am.mk, Zjn_sc00049.1.g04700.1.am.mk, Zjn_sc00050.1.g02670.1.am.mkhc, Zjn_sc00053.1.g01070.1.sm.mkhc, Zjn_sc00056.1.g02530.1.am.mk, Zjn_sc00058.1.g03530.1.sm.mkhc, Zjn_sc00065.1.g00090.1.sm.mkhc, Zjn_sc00065.1.g01610.1.am.mk, Zjn_sc00066.1.g00810.1.am.mkhc, Zjn_sc00066.1.g01480.1.sm.mkhc, Zjn_sc00066.1.g02950.1.sm.mkhc, Zjn_sc00067.1.g01660.1.sm.mkhc, Zjn_sc00067.1.g01880.1.sm.mk, Zjn_sc00068.1.g01050.1.sm.mkhc, Zjn_sc00068.1.g01470.1.sm.mkhc, Zjn_sc00068.1.g02500.1.sm.mkhc, Zjn_sc00069.1.g02440.1.sm.mkhc, Zjn_sc00069.1.g02890.1.sm.mkhc, Zjn_sc00070.1.g00570.1.sm.mkhc, Zjn_sc00071.1.g00390.1.sm.mk, Zjn_sc00078.1.g00230.1.am.mk, Zjn_sc00079.1.g00410.1.sm.mkhc, Zjn_sc00081.1.g00770.1.sm.mkhc, Zjn_sc00084.1.g00260.1.am.mkhc, Zjn_sc00087.1.g00540.1.sm.mkhc, Zjn_sc00087.1.g01430.1.sm.mkhc, Zjn_sc00088.1.g01050.1.sm.mkhc, Zjn_sc00088.1.g01560.1.am.mk, Zjn_sc00088.1.g01980.1.sm.mkhc, Zjn_sc00091.1.g01180.1.sm.mkhc, Zjn_sc00094.1.g00920.1.sm.mkhc, Zjn_sc00100.1.g00500.1.am.mk, Zjn_sc00105.1.g00450.1.sm.mkhc, Zjn_sc00105.1.g01790.1.am.mk, Zjn_sc00106.1.g00350.1.sm.mkhc, Zjn_sc00106.1.g00620.1.sm.mkhc, Zjn_sc00107.1.g00840.1.sm.mkhc, Zjn_sc00108.1.g00380.1.sm.mk, Zjn_sc00112.1.g00430.1.sm.mk, Zjn_sc00113.1.g00240.1.sm.mk, Zjn_sc00119.1.g00120.1.sm.mkhc, Zjn_sc00133.1.g00720.1.sm.mk, Zjn_sc00141.1.g00400.1.sm.mk, Zjn_sc00141.1.g00650.1.sm.mkhc, Zjn_sc00143.1.g00420.1.am.mk, Zjn_sc00143.1.g00730.1.am.mkhc, Zjn_sc00147.1.g00070.1.sm.mkhc, Zjn_sc00149.1.g00390.1.sm.mk, Zjn_sc00166.1.g00440.1.sm.mkhc, Zjn_sc00194.1.g00460.1.am.mkhc, Zjn_sc00200.1.g00080.1.am.mk, Zjn_sc00351.1.g00040.1.sm.mk, Zjn_sc00359.1.g00010.1.am.mkhc, Zjn_sc01557.1.g00010.1.am.mk